A KEGG organism pathway
Organism: Pseudorhizobium flavum (Prokaryotes > Bacteria > Alphaproteobacteria > Pseudorhizobium)
Genes are placed on KEGG's reference pathway by orthology. The organism may not use every step.
Only part of this genome's gene assignments is listed here.

Reactions
- L-Formylkynurenine => L-Kynurenine. L-Formylkynurenine + H2O <=> Formate + L-Kynurenine (R01959, EC 3.5.1.9). Catalysed by arylformamidase: RFYW14_00008.
- 3-Hydroxyanthranilate => Cinnavalininate. 2 3-Hydroxyanthranilate + 4 Oxygen <=> Cinnavalininate + 2 Superoxide + 2 Hydrogen peroxide + 2 H+ (R02670, EC 1.11.1.6). Catalysed by catalase: RFYW14_00687, RFYW14_04002.
- Indole-3-acetaldehyde => Indole-3-acetate. Indole-3-acetaldehyde + NAD+ + H2O <=> Indole-3-acetate + NADH + H+ (R02678, EC 1.2.1.3). Catalysed by aldehyde dehydrogenase (NAD+): RFYW14_01720, RFYW14_02488, RFYW14_02620.
- 3-Indoleacetonitrile => (Indol-3-yl)acetamide. (Indol-3-yl)acetamide <=> 3-Indoleacetonitrile + H2O (R04020, EC 4.2.1.84). Catalysed by nitrile hydratase subunit alpha: RFYW14_02170; nitrile hydratase subunit beta: RFYW14_02169.
- Formylanthranilate => Anthranilate. Formylanthranilate + H2O <=> Formate + Anthranilate (R00988, EC 3.5.1.9). Catalysed by arylformamidase: RFYW14_00008.
- 2-Oxoadipate => Glutaryl-CoA. 2-Oxoadipate + CoA + NAD+ <=> Glutaryl-CoA + CO2 + NADH + H+ (R01933, EC 1.2.1.-). Catalysed by dihydrolipoyl dehydrogenase: RFYW14_01680, RFYW14_02638, RFYW14_03378; 2-oxoglutarate dehydrogenase E2 component (dihydrolipoamide succinyltransferase): RFYW14_03381.
- Glutaryl-CoA => Crotonoyl-CoA. Glutaryl-CoA + Electron-transferring flavoprotein <=> Crotonoyl-CoA + Reduced electron-transferring flavoprotein + CO2 (R02488, EC 1.3.8.6). Catalysed by glutaryl-CoA dehydrogenase: RFYW14_02967.
- Crotonoyl-CoA => (S)-3-Hydroxybutanoyl-CoA. (S)-3-Hydroxybutanoyl-CoA <=> Crotonoyl-CoA + H2O (R03026, EC 4.2.1.17). Catalysed by enoyl-CoA hydratase: RFYW14_00278; 3-hydroxyacyl-CoA dehydrogenase / enoyl-CoA hydratase / 3-hydroxybutyryl-CoA epimerase: RFYW14_00399.
- (S)-3-Hydroxybutanoyl-CoA => Acetoacetyl-CoA. (S)-3-Hydroxybutanoyl-CoA + NAD+ <=> Acetoacetyl-CoA + NADH + H+ (R01975, EC 1.1.1.35). Catalysed by 3-hydroxyacyl-CoA dehydrogenase / enoyl-CoA hydratase / 3-hydroxybutyryl-CoA epimerase: RFYW14_00399.
- Acetoacetyl-CoA => Acetyl-CoA. 2 Acetyl-CoA <=> CoA + Acetoacetyl-CoA (R00238, EC 2.3.1.9). Catalysed by acetyl-CoA C-acetyltransferase: RFYW14_00398, RFYW14_03496, RFYW14_03524, RFYW14_04439.
- 5-Hydroxy-N-formylkynurenine => 5-Hydroxykynurenine. 5-Hydroxy-N-formylkynurenine + H2O <=> 5-Hydroxykynurenine + Formate (R04911, EC 3.5.1.9). Catalysed by arylformamidase: RFYW14_00008.
- 5-Hydroxyindoleacetaldehyde => 5-Hydroxyindoleacetate. 5-Hydroxyindoleacetaldehyde + NAD+ + H2O <=> 5-Hydroxyindoleacetate + H+ + NADH (R04903, EC 1.2.1.3). Catalysed by aldehyde dehydrogenase (NAD+): RFYW14_01720, RFYW14_02488, RFYW14_02620.

The pathway described above: Tryptophan metabolism - Pseudorhizobium flavum
KEGG pathway rfv00380
Class: Metabolism > Amino acid metabolism
